A KEGG organism pathway
Organism: Phenylobacterium parvum (Prokaryotes > Bacteria > Alphaproteobacteria > Phenylobacterium)
Genes are placed on KEGG's reference pathway by orthology. The organism may not use every step.
Only part of this genome's gene assignments is listed here.

[Reactions]
* alpha-D-Ribose 1,2-cyclic phosphate 5-phosphate => D-Ribose 1,5-bisphosphate. alpha-D-Ribose 1,2-cyclic phosphate 5-phosphate + H2O <=> D-Ribose 1,5-bisphosphate (R10205, EC 3.1.4.55). Catalysed by phosphoribosyl 1,2-cyclic phosphate phosphodiesterase: HYN04_06640.

The pathway described above: Phosphonate and phosphinate metabolism - Phenylobacterium parvum
KEGG pathway phb00440
Class: Metabolism > Metabolism of other amino acids
